Organism: Dioscorea dumetorum
Source: MapMan bin assignment (PLAZA 5.0)

Genes assigned to this bin (2):
- DDU059G0356
- DDU212G0006

MapMan bin: Solute transport > carrier-mediated transport > APC superfamily > AAAP family > proline transporter (ProT)
Identifier: 24.2.3.4.3
Parent bin: Solute transport > carrier-mediated transport > APC superfamily > AAAP family
